MapMan bin: Protein homeostasis > autophagy > phagophore expansion > ATG8-binding cargo receptor activities > cargo receptor protein (ATI1/2)
Species: Punica granatum
Database: MapMan bin assignment (PLAZA 5.0)
Identifier: 19.3.3.1.1
Parent bin: Protein homeostasis > autophagy > phagophore expansion > ATG8-binding cargo receptor activities

Genes assigned to this bin (2):
- PGR031G2850
- PGR042G2528
